Regulon: maker-scaffold01006-snap-gene-0.25 targets (part 1 of 23)
Species: Castanea mollissima
Database: PlantRegMap

Genes with the motif in their promoter (29378):
augustus_masked-scaffold00001-abinit-gene-2.10, augustus_masked-scaffold00002-abinit-gene-1.1, augustus_masked-scaffold00003-abinit-gene-0.6, augustus_masked-scaffold00003-abinit-gene-2.10, augustus_masked-scaffold00004-abinit-gene-0.13, augustus_masked-scaffold00006-abinit-gene-2.3, augustus_masked-scaffold00008-abinit-gene-0.1, augustus_masked-scaffold00008-abinit-gene-2.2, augustus_masked-scaffold00009-abinit-gene-1.2, augustus_masked-scaffold00009-abinit-gene-2.21, augustus_masked-scaffold00010-abinit-gene-2.1, augustus_masked-scaffold00011-abinit-gene-1.2, augustus_masked-scaffold00012-abinit-gene-1.14, augustus_masked-scaffold00012-abinit-gene-2.13, augustus_masked-scaffold00013-abinit-gene-2.13, augustus_masked-scaffold00018-abinit-gene-1.16, augustus_masked-scaffold00018-abinit-gene-2.0, augustus_masked-scaffold00019-abinit-gene-0.5, augustus_masked-scaffold00021-abinit-gene-1.2, augustus_masked-scaffold00022-abinit-gene-1.4, augustus_masked-scaffold00022-abinit-gene-1.5, augustus_masked-scaffold00024-abinit-gene-0.3, augustus_masked-scaffold00026-abinit-gene-1.2, augustus_masked-scaffold00026-abinit-gene-1.9, augustus_masked-scaffold00027-abinit-gene-1.1,
augustus_masked-scaffold00027-abinit-gene-2.2, augustus_masked-scaffold00028-abinit-gene-2.5, augustus_masked-scaffold00031-abinit-gene-0.5, augustus_masked-scaffold00032-abinit-gene-1.7, augustus_masked-scaffold00032-abinit-gene-2.2, augustus_masked-scaffold00032-abinit-gene-2.3, augustus_masked-scaffold00033-abinit-gene-0.7, augustus_masked-scaffold00033-abinit-gene-2.0, augustus_masked-scaffold00036-abinit-gene-0.0, augustus_masked-scaffold00036-abinit-gene-0.3, augustus_masked-scaffold00036-abinit-gene-2.1, augustus_masked-scaffold00037-abinit-gene-1.21, augustus_masked-scaffold00041-abinit-gene-0.8, augustus_masked-scaffold00044-abinit-gene-1.2, augustus_masked-scaffold00044-abinit-gene-1.7, augustus_masked-scaffold00045-abinit-gene-1.1, augustus_masked-scaffold00046-abinit-gene-0.1, augustus_masked-scaffold00046-abinit-gene-0.9, augustus_masked-scaffold00046-abinit-gene-1.4, augustus_masked-scaffold00046-abinit-gene-1.5, augustus_masked-scaffold00046-abinit-gene-1.9, augustus_masked-scaffold00047-abinit-gene-0.2, augustus_masked-scaffold00050-abinit-gene-1.11, augustus_masked-scaffold00051-abinit-gene-1.0, augustus_masked-scaffold00052-abinit-gene-1.2,
augustus_masked-scaffold00053-abinit-gene-0.9, augustus_masked-scaffold00053-abinit-gene-1.13, augustus_masked-scaffold00058-abinit-gene-0.16, augustus_masked-scaffold00059-abinit-gene-1.14, augustus_masked-scaffold00060-abinit-gene-1.0, augustus_masked-scaffold00060-abinit-gene-1.17, augustus_masked-scaffold00062-abinit-gene-0.1, augustus_masked-scaffold00062-abinit-gene-1.11, augustus_masked-scaffold00062-abinit-gene-1.15, augustus_masked-scaffold00062-abinit-gene-1.2, augustus_masked-scaffold00065-abinit-gene-0.11, augustus_masked-scaffold00065-abinit-gene-1.2, augustus_masked-scaffold00068-abinit-gene-0.5, augustus_masked-scaffold00068-abinit-gene-1.1, augustus_masked-scaffold00072-abinit-gene-0.3, augustus_masked-scaffold00073-abinit-gene-0.1, augustus_masked-scaffold00073-abinit-gene-0.7, augustus_masked-scaffold00073-abinit-gene-1.13, augustus_masked-scaffold00075-abinit-gene-1.2, augustus_masked-scaffold00077-abinit-gene-1.1, augustus_masked-scaffold00078-abinit-gene-0.1, augustus_masked-scaffold00082-abinit-gene-1.6, augustus_masked-scaffold00083-abinit-gene-0.1, augustus_masked-scaffold00083-abinit-gene-1.2, augustus_masked-scaffold00083-abinit-gene-1.5,
augustus_masked-scaffold00084-abinit-gene-0.0, augustus_masked-scaffold00084-abinit-gene-1.17, augustus_masked-scaffold00085-abinit-gene-0.12, augustus_masked-scaffold00087-abinit-gene-1.16, augustus_masked-scaffold00091-abinit-gene-1.10, augustus_masked-scaffold00093-abinit-gene-0.0, augustus_masked-scaffold00093-abinit-gene-0.8, augustus_masked-scaffold00094-abinit-gene-0.4, augustus_masked-scaffold00095-abinit-gene-1.3, augustus_masked-scaffold00096-abinit-gene-0.10, augustus_masked-scaffold00098-abinit-gene-0.10, augustus_masked-scaffold00099-abinit-gene-0.14, augustus_masked-scaffold00099-abinit-gene-0.4, augustus_masked-scaffold00100-abinit-gene-1.3, augustus_masked-scaffold00101-abinit-gene-1.12, augustus_masked-scaffold00101-abinit-gene-1.2, augustus_masked-scaffold00101-abinit-gene-1.3, augustus_masked-scaffold00102-abinit-gene-1.2, augustus_masked-scaffold00102-abinit-gene-1.3, augustus_masked-scaffold00103-abinit-gene-1.11, augustus_masked-scaffold00104-abinit-gene-1.6, augustus_masked-scaffold00105-abinit-gene-1.10, augustus_masked-scaffold00105-abinit-gene-1.2, augustus_masked-scaffold00109-abinit-gene-0.0, augustus_masked-scaffold00109-abinit-gene-0.1,
augustus_masked-scaffold00111-abinit-gene-0.11, augustus_masked-scaffold00111-abinit-gene-1.8, augustus_masked-scaffold00118-abinit-gene-1.7, augustus_masked-scaffold00119-abinit-gene-1.8, augustus_masked-scaffold00121-abinit-gene-1.0, augustus_masked-scaffold00130-abinit-gene-0.2, augustus_masked-scaffold00130-abinit-gene-0.9, augustus_masked-scaffold00134-abinit-gene-1.2, augustus_masked-scaffold00137-abinit-gene-1.0, augustus_masked-scaffold00143-abinit-gene-1.2, augustus_masked-scaffold00150-abinit-gene-0.8, augustus_masked-scaffold00150-abinit-gene-1.7, augustus_masked-scaffold00153-abinit-gene-0.3, augustus_masked-scaffold00155-abinit-gene-1.5, augustus_masked-scaffold00157-abinit-gene-0.7, augustus_masked-scaffold00158-abinit-gene-0.15, augustus_masked-scaffold00158-abinit-gene-1.2, augustus_masked-scaffold00158-abinit-gene-1.4, augustus_masked-scaffold00158-abinit-gene-1.5, augustus_masked-scaffold00161-abinit-gene-1.9, augustus_masked-scaffold00164-abinit-gene-0.0, augustus_masked-scaffold00164-abinit-gene-1.2, augustus_masked-scaffold00165-abinit-gene-0.0, augustus_masked-scaffold00167-abinit-gene-0.11, augustus_masked-scaffold00167-abinit-gene-0.13,
augustus_masked-scaffold00167-abinit-gene-1.5, augustus_masked-scaffold00176-abinit-gene-0.12, augustus_masked-scaffold00179-abinit-gene-0.2, augustus_masked-scaffold00179-abinit-gene-1.2, augustus_masked-scaffold00184-abinit-gene-0.1, augustus_masked-scaffold00184-abinit-gene-0.3, augustus_masked-scaffold00184-abinit-gene-0.5, augustus_masked-scaffold00187-abinit-gene-1.6, augustus_masked-scaffold00189-abinit-gene-0.17, augustus_masked-scaffold00191-abinit-gene-1.0, augustus_masked-scaffold00191-abinit-gene-1.5, augustus_masked-scaffold00193-abinit-gene-0.0, augustus_masked-scaffold00195-abinit-gene-1.10, augustus_masked-scaffold00195-abinit-gene-1.4, augustus_masked-scaffold00195-abinit-gene-1.8, augustus_masked-scaffold00195-abinit-gene-1.9, augustus_masked-scaffold00196-abinit-gene-0.0, augustus_masked-scaffold00196-abinit-gene-1.9, augustus_masked-scaffold00197-abinit-gene-0.8, augustus_masked-scaffold00198-abinit-gene-0.1, augustus_masked-scaffold00200-abinit-gene-0.13, augustus_masked-scaffold00200-abinit-gene-0.3, augustus_masked-scaffold00202-abinit-gene-0.9, augustus_masked-scaffold00204-abinit-gene-0.0, augustus_masked-scaffold00206-abinit-gene-0.16,
augustus_masked-scaffold00210-abinit-gene-1.0, augustus_masked-scaffold00210-abinit-gene-1.4, augustus_masked-scaffold00214-abinit-gene-0.0, augustus_masked-scaffold00214-abinit-gene-0.11, augustus_masked-scaffold00216-abinit-gene-1.11, augustus_masked-scaffold00216-abinit-gene-1.14, augustus_masked-scaffold00217-abinit-gene-0.9, augustus_masked-scaffold00219-abinit-gene-0.1, augustus_masked-scaffold00220-abinit-gene-1.6, augustus_masked-scaffold00221-abinit-gene-1.2, augustus_masked-scaffold00226-abinit-gene-0.10, augustus_masked-scaffold00227-abinit-gene-0.4, augustus_masked-scaffold00227-abinit-gene-1.3, augustus_masked-scaffold00231-abinit-gene-1.4, augustus_masked-scaffold00231-abinit-gene-1.6, augustus_masked-scaffold00232-abinit-gene-0.8, augustus_masked-scaffold00234-abinit-gene-0.0, augustus_masked-scaffold00234-abinit-gene-0.9, augustus_masked-scaffold00234-abinit-gene-1.3, augustus_masked-scaffold00236-abinit-gene-1.7, augustus_masked-scaffold00237-abinit-gene-0.0, augustus_masked-scaffold00239-abinit-gene-0.7, augustus_masked-scaffold00240-abinit-gene-0.2, augustus_masked-scaffold00243-abinit-gene-1.7, augustus_masked-scaffold00244-abinit-gene-0.7,
augustus_masked-scaffold00245-abinit-gene-1.0, augustus_masked-scaffold00247-abinit-gene-0.11, augustus_masked-scaffold00251-abinit-gene-1.6, augustus_masked-scaffold00253-abinit-gene-0.7, augustus_masked-scaffold00257-abinit-gene-0.3, augustus_masked-scaffold00258-abinit-gene-1.0, augustus_masked-scaffold00263-abinit-gene-0.3, augustus_masked-scaffold00264-abinit-gene-0.6, augustus_masked-scaffold00265-abinit-gene-0.12, augustus_masked-scaffold00265-abinit-gene-0.13, augustus_masked-scaffold00266-abinit-gene-0.12, augustus_masked-scaffold00271-abinit-gene-1.3, augustus_masked-scaffold00272-abinit-gene-0.4, augustus_masked-scaffold00275-abinit-gene-1.2, augustus_masked-scaffold00278-abinit-gene-0.10, augustus_masked-scaffold00278-abinit-gene-0.4, augustus_masked-scaffold00280-abinit-gene-0.8, augustus_masked-scaffold00283-abinit-gene-1.3, augustus_masked-scaffold00289-abinit-gene-1.7, augustus_masked-scaffold00292-abinit-gene-0.1, augustus_masked-scaffold00293-abinit-gene-0.7, augustus_masked-scaffold00295-abinit-gene-1.1, augustus_masked-scaffold00296-abinit-gene-0.2, augustus_masked-scaffold00297-abinit-gene-0.15, augustus_masked-scaffold00297-abinit-gene-0.3,
augustus_masked-scaffold00300-abinit-gene-0.1, augustus_masked-scaffold00300-abinit-gene-0.9, augustus_masked-scaffold00301-abinit-gene-1.0, augustus_masked-scaffold00302-abinit-gene-0.14, augustus_masked-scaffold00306-abinit-gene-0.1, augustus_masked-scaffold00307-abinit-gene-0.3, augustus_masked-scaffold00308-abinit-gene-0.10, augustus_masked-scaffold00311-abinit-gene-0.0, augustus_masked-scaffold00311-abinit-gene-0.2, augustus_masked-scaffold00311-abinit-gene-0.8, augustus_masked-scaffold00311-abinit-gene-1.0, augustus_masked-scaffold00315-abinit-gene-1.5, augustus_masked-scaffold00315-abinit-gene-1.7, augustus_masked-scaffold00315-abinit-gene-1.9, augustus_masked-scaffold00317-abinit-gene-0.0, augustus_masked-scaffold00318-abinit-gene-0.3, augustus_masked-scaffold00326-abinit-gene-0.10, augustus_masked-scaffold00326-abinit-gene-0.11, augustus_masked-scaffold00327-abinit-gene-0.11, augustus_masked-scaffold00332-abinit-gene-0.10, augustus_masked-scaffold00338-abinit-gene-0.12, augustus_masked-scaffold00338-abinit-gene-0.2, augustus_masked-scaffold00338-abinit-gene-0.7, augustus_masked-scaffold00339-abinit-gene-0.3, augustus_masked-scaffold00340-abinit-gene-0.14,
augustus_masked-scaffold00341-abinit-gene-0.13, augustus_masked-scaffold00341-abinit-gene-1.2, augustus_masked-scaffold00345-abinit-gene-1.4, augustus_masked-scaffold00351-abinit-gene-0.14, augustus_masked-scaffold00352-abinit-gene-1.3, augustus_masked-scaffold00355-abinit-gene-0.3, augustus_masked-scaffold00355-abinit-gene-1.1, augustus_masked-scaffold00355-abinit-gene-1.5, augustus_masked-scaffold00356-abinit-gene-0.8, augustus_masked-scaffold00361-abinit-gene-0.4, augustus_masked-scaffold00362-abinit-gene-0.10, augustus_masked-scaffold00362-abinit-gene-0.11, augustus_masked-scaffold00363-abinit-gene-1.2, augustus_masked-scaffold00364-abinit-gene-1.1, augustus_masked-scaffold00365-abinit-gene-0.12, augustus_masked-scaffold00366-abinit-gene-0.0, augustus_masked-scaffold00366-abinit-gene-0.13, augustus_masked-scaffold00367-abinit-gene-0.0, augustus_masked-scaffold00369-abinit-gene-0.4, augustus_masked-scaffold00370-abinit-gene-1.0, augustus_masked-scaffold00375-abinit-gene-0.8, augustus_masked-scaffold00375-abinit-gene-1.0, augustus_masked-scaffold00376-abinit-gene-1.0, augustus_masked-scaffold00381-abinit-gene-0.14, augustus_masked-scaffold00382-abinit-gene-1.1,
augustus_masked-scaffold00384-abinit-gene-0.2, augustus_masked-scaffold00392-abinit-gene-0.15, augustus_masked-scaffold00394-abinit-gene-1.6, augustus_masked-scaffold00395-abinit-gene-0.1, augustus_masked-scaffold00396-abinit-gene-0.8, augustus_masked-scaffold00398-abinit-gene-0.11, augustus_masked-scaffold00400-abinit-gene-0.4, augustus_masked-scaffold00401-abinit-gene-1.6, augustus_masked-scaffold00403-abinit-gene-0.0, augustus_masked-scaffold00403-abinit-gene-1.1, augustus_masked-scaffold00405-abinit-gene-0.6, augustus_masked-scaffold00406-abinit-gene-0.0, augustus_masked-scaffold00406-abinit-gene-0.3, augustus_masked-scaffold00406-abinit-gene-0.9, augustus_masked-scaffold00408-abinit-gene-0.8, augustus_masked-scaffold00413-abinit-gene-1.1, augustus_masked-scaffold00416-abinit-gene-0.3, augustus_masked-scaffold00416-abinit-gene-1.9, augustus_masked-scaffold00419-abinit-gene-0.4, augustus_masked-scaffold00422-abinit-gene-0.13, augustus_masked-scaffold00427-abinit-gene-0.0, augustus_masked-scaffold00429-abinit-gene-1.6, augustus_masked-scaffold00435-abinit-gene-1.3, augustus_masked-scaffold00436-abinit-gene-0.1, augustus_masked-scaffold00438-abinit-gene-1.2,
augustus_masked-scaffold00443-abinit-gene-0.4, augustus_masked-scaffold00443-abinit-gene-0.5, augustus_masked-scaffold00445-abinit-gene-0.0, augustus_masked-scaffold00445-abinit-gene-1.5, augustus_masked-scaffold00448-abinit-gene-1.5, augustus_masked-scaffold00453-abinit-gene-0.1, augustus_masked-scaffold00455-abinit-gene-1.1, augustus_masked-scaffold00457-abinit-gene-0.0, augustus_masked-scaffold00457-abinit-gene-0.4, augustus_masked-scaffold00457-abinit-gene-1.3, augustus_masked-scaffold00461-abinit-gene-0.17, augustus_masked-scaffold00464-abinit-gene-1.1, augustus_masked-scaffold00465-abinit-gene-0.1, augustus_masked-scaffold00469-abinit-gene-0.7, augustus_masked-scaffold00469-abinit-gene-1.1, augustus_masked-scaffold00471-abinit-gene-0.1, augustus_masked-scaffold00472-abinit-gene-0.0, augustus_masked-scaffold00472-abinit-gene-1.3, augustus_masked-scaffold00474-abinit-gene-0.4, augustus_masked-scaffold00474-abinit-gene-0.5, augustus_masked-scaffold00478-abinit-gene-0.15, augustus_masked-scaffold00478-abinit-gene-0.16, augustus_masked-scaffold00481-abinit-gene-0.0, augustus_masked-scaffold00481-abinit-gene-0.5, augustus_masked-scaffold00481-abinit-gene-0.7,
augustus_masked-scaffold00483-abinit-gene-0.3, augustus_masked-scaffold00483-abinit-gene-1.2, augustus_masked-scaffold00484-abinit-gene-0.4, augustus_masked-scaffold00485-abinit-gene-0.10, augustus_masked-scaffold00485-abinit-gene-0.8, augustus_masked-scaffold00485-abinit-gene-0.9, augustus_masked-scaffold00486-abinit-gene-0.11, augustus_masked-scaffold00486-abinit-gene-0.7, augustus_masked-scaffold00490-abinit-gene-0.3, augustus_masked-scaffold00490-abinit-gene-0.8, augustus_masked-scaffold00491-abinit-gene-0.10, augustus_masked-scaffold00491-abinit-gene-0.4, augustus_masked-scaffold00491-abinit-gene-1.2, augustus_masked-scaffold00494-abinit-gene-0.6, augustus_masked-scaffold00497-abinit-gene-0.11, augustus_masked-scaffold00498-abinit-gene-0.0, augustus_masked-scaffold00504-abinit-gene-1.1, augustus_masked-scaffold00508-abinit-gene-0.1, augustus_masked-scaffold00511-abinit-gene-0.8, augustus_masked-scaffold00517-abinit-gene-0.6, augustus_masked-scaffold00521-abinit-gene-0.15, augustus_masked-scaffold00523-abinit-gene-0.8, augustus_masked-scaffold00525-abinit-gene-1.0, augustus_masked-scaffold00528-abinit-gene-0.6, augustus_masked-scaffold00529-abinit-gene-0.3,
augustus_masked-scaffold00529-abinit-gene-0.7, augustus_masked-scaffold00530-abinit-gene-0.1, augustus_masked-scaffold00534-abinit-gene-0.10, augustus_masked-scaffold00535-abinit-gene-1.2, augustus_masked-scaffold00538-abinit-gene-0.14, augustus_masked-scaffold00539-abinit-gene-0.12, augustus_masked-scaffold00539-abinit-gene-1.5, augustus_masked-scaffold00541-abinit-gene-1.1, augustus_masked-scaffold00544-abinit-gene-0.0, augustus_masked-scaffold00548-abinit-gene-0.5, augustus_masked-scaffold00549-abinit-gene-0.2, augustus_masked-scaffold00551-abinit-gene-0.3, augustus_masked-scaffold00558-abinit-gene-0.14, augustus_masked-scaffold00562-abinit-gene-0.3, augustus_masked-scaffold00563-abinit-gene-1.4, augustus_masked-scaffold00565-abinit-gene-1.4, augustus_masked-scaffold00568-abinit-gene-0.3, augustus_masked-scaffold00569-abinit-gene-0.3, augustus_masked-scaffold00569-abinit-gene-1.4, augustus_masked-scaffold00570-abinit-gene-0.0, augustus_masked-scaffold00571-abinit-gene-0.8, augustus_masked-scaffold00574-abinit-gene-0.0, augustus_masked-scaffold00577-abinit-gene-0.2, augustus_masked-scaffold00580-abinit-gene-0.7, augustus_masked-scaffold00583-abinit-gene-0.8,
augustus_masked-scaffold00586-abinit-gene-0.3, augustus_masked-scaffold00586-abinit-gene-0.7, augustus_masked-scaffold00587-abinit-gene-0.2, augustus_masked-scaffold00588-abinit-gene-0.4, augustus_masked-scaffold00590-abinit-gene-0.10, augustus_masked-scaffold00596-abinit-gene-0.16, augustus_masked-scaffold00596-abinit-gene-0.24, augustus_masked-scaffold00598-abinit-gene-0.10, augustus_masked-scaffold00598-abinit-gene-0.12, augustus_masked-scaffold00599-abinit-gene-0.1, augustus_masked-scaffold00600-abinit-gene-0.18, augustus_masked-scaffold00602-abinit-gene-0.15, augustus_masked-scaffold00604-abinit-gene-0.4, augustus_masked-scaffold00604-abinit-gene-0.7, augustus_masked-scaffold00605-abinit-gene-0.3, augustus_masked-scaffold00613-abinit-gene-0.2, augustus_masked-scaffold00614-abinit-gene-0.0, augustus_masked-scaffold00618-abinit-gene-0.10, augustus_masked-scaffold00619-abinit-gene-0.4, augustus_masked-scaffold00619-abinit-gene-0.8, augustus_masked-scaffold00629-abinit-gene-0.26, augustus_masked-scaffold00629-abinit-gene-0.5, augustus_masked-scaffold00630-abinit-gene-0.3, augustus_masked-scaffold00633-abinit-gene-0.1, augustus_masked-scaffold00636-abinit-gene-0.2,
augustus_masked-scaffold00639-abinit-gene-0.11, augustus_masked-scaffold00639-abinit-gene-0.12, augustus_masked-scaffold00641-abinit-gene-0.11, augustus_masked-scaffold00644-abinit-gene-0.14, augustus_masked-scaffold00644-abinit-gene-0.21, augustus_masked-scaffold00644-abinit-gene-0.23, augustus_masked-scaffold00645-abinit-gene-0.13, augustus_masked-scaffold00647-abinit-gene-0.8, augustus_masked-scaffold00657-abinit-gene-0.11, augustus_masked-scaffold00657-abinit-gene-0.12, augustus_masked-scaffold00659-abinit-gene-0.2, augustus_masked-scaffold00662-abinit-gene-0.3, augustus_masked-scaffold00664-abinit-gene-0.3, augustus_masked-scaffold00665-abinit-gene-0.1, augustus_masked-scaffold00669-abinit-gene-0.3, augustus_masked-scaffold00671-abinit-gene-0.5, augustus_masked-scaffold00675-abinit-gene-0.0, augustus_masked-scaffold00676-abinit-gene-0.11, augustus_masked-scaffold00682-abinit-gene-0.12, augustus_masked-scaffold00682-abinit-gene-0.7, augustus_masked-scaffold00684-abinit-gene-0.6, augustus_masked-scaffold00686-abinit-gene-0.13, augustus_masked-scaffold00694-abinit-gene-0.3, augustus_masked-scaffold00696-abinit-gene-0.0, augustus_masked-scaffold00696-abinit-gene-0.11,
augustus_masked-scaffold00697-abinit-gene-0.3, augustus_masked-scaffold00701-abinit-gene-0.4, augustus_masked-scaffold00710-abinit-gene-0.1, augustus_masked-scaffold00710-abinit-gene-0.7, augustus_masked-scaffold00711-abinit-gene-0.2, augustus_masked-scaffold00712-abinit-gene-0.0, augustus_masked-scaffold00713-abinit-gene-0.14, augustus_masked-scaffold00714-abinit-gene-0.10, augustus_masked-scaffold00716-abinit-gene-0.4, augustus_masked-scaffold00717-abinit-gene-0.3, augustus_masked-scaffold00727-abinit-gene-0.0, augustus_masked-scaffold00729-abinit-gene-0.0, augustus_masked-scaffold00731-abinit-gene-0.3, augustus_masked-scaffold00732-abinit-gene-0.0, augustus_masked-scaffold00732-abinit-gene-0.7, augustus_masked-scaffold00737-abinit-gene-0.14, augustus_masked-scaffold00739-abinit-gene-0.20, augustus_masked-scaffold00742-abinit-gene-0.18, augustus_masked-scaffold00742-abinit-gene-0.2, augustus_masked-scaffold00744-abinit-gene-0.23, augustus_masked-scaffold00744-abinit-gene-0.6, augustus_masked-scaffold00745-abinit-gene-0.11, augustus_masked-scaffold00747-abinit-gene-0.8, augustus_masked-scaffold00749-abinit-gene-0.7, augustus_masked-scaffold00752-abinit-gene-0.4,
augustus_masked-scaffold00757-abinit-gene-0.0, augustus_masked-scaffold00757-abinit-gene-0.20, augustus_masked-scaffold00757-abinit-gene-0.3, augustus_masked-scaffold00758-abinit-gene-0.3, augustus_masked-scaffold00761-abinit-gene-0.6, augustus_masked-scaffold00762-abinit-gene-0.10, augustus_masked-scaffold00763-abinit-gene-0.13, augustus_masked-scaffold00769-abinit-gene-0.12, augustus_masked-scaffold00770-abinit-gene-0.7, augustus_masked-scaffold00773-abinit-gene-0.8, augustus_masked-scaffold00774-abinit-gene-0.4, augustus_masked-scaffold00777-abinit-gene-0.12, augustus_masked-scaffold00777-abinit-gene-0.3, augustus_masked-scaffold00780-abinit-gene-0.8, augustus_masked-scaffold00784-abinit-gene-0.8, augustus_masked-scaffold00787-abinit-gene-0.6, augustus_masked-scaffold00793-abinit-gene-0.6, augustus_masked-scaffold00795-abinit-gene-0.15, augustus_masked-scaffold00799-abinit-gene-0.10, augustus_masked-scaffold00800-abinit-gene-0.6, augustus_masked-scaffold00803-abinit-gene-0.5, augustus_masked-scaffold00804-abinit-gene-0.12, augustus_masked-scaffold00805-abinit-gene-0.15, augustus_masked-scaffold00807-abinit-gene-0.2, augustus_masked-scaffold00813-abinit-gene-0.13,
augustus_masked-scaffold00813-abinit-gene-0.6, augustus_masked-scaffold00815-abinit-gene-0.0, augustus_masked-scaffold00816-abinit-gene-0.9, augustus_masked-scaffold00817-abinit-gene-0.9, augustus_masked-scaffold00820-abinit-gene-0.11, augustus_masked-scaffold00821-abinit-gene-0.6, augustus_masked-scaffold00822-abinit-gene-0.5, augustus_masked-scaffold00823-abinit-gene-0.6, augustus_masked-scaffold00823-abinit-gene-0.7, augustus_masked-scaffold00824-abinit-gene-0.6, augustus_masked-scaffold00824-abinit-gene-0.7, augustus_masked-scaffold00829-abinit-gene-0.7, augustus_masked-scaffold00832-abinit-gene-0.16, augustus_masked-scaffold00832-abinit-gene-0.17, augustus_masked-scaffold00834-abinit-gene-0.1, augustus_masked-scaffold00834-abinit-gene-0.10, augustus_masked-scaffold00838-abinit-gene-0.12, augustus_masked-scaffold00840-abinit-gene-0.2, augustus_masked-scaffold00840-abinit-gene-0.6, augustus_masked-scaffold00841-abinit-gene-0.1, augustus_masked-scaffold00841-abinit-gene-0.5, augustus_masked-scaffold00844-abinit-gene-0.2, augustus_masked-scaffold00849-abinit-gene-0.9, augustus_masked-scaffold00852-abinit-gene-0.0, augustus_masked-scaffold00854-abinit-gene-0.9,
augustus_masked-scaffold00855-abinit-gene-0.3, augustus_masked-scaffold00858-abinit-gene-0.12, augustus_masked-scaffold00861-abinit-gene-0.10, augustus_masked-scaffold00861-abinit-gene-0.5, augustus_masked-scaffold00866-abinit-gene-0.7, augustus_masked-scaffold00870-abinit-gene-0.7, augustus_masked-scaffold00871-abinit-gene-0.8, augustus_masked-scaffold00873-abinit-gene-0.1, augustus_masked-scaffold00877-abinit-gene-0.3, augustus_masked-scaffold00880-abinit-gene-0.0, augustus_masked-scaffold00882-abinit-gene-0.0, augustus_masked-scaffold00882-abinit-gene-0.9, augustus_masked-scaffold00884-abinit-gene-0.0, augustus_masked-scaffold00884-abinit-gene-0.12, augustus_masked-scaffold00884-abinit-gene-0.4, augustus_masked-scaffold00885-abinit-gene-0.0, augustus_masked-scaffold00885-abinit-gene-0.1, augustus_masked-scaffold00888-abinit-gene-0.17, augustus_masked-scaffold00891-abinit-gene-0.9, augustus_masked-scaffold00894-abinit-gene-0.4, augustus_masked-scaffold00896-abinit-gene-0.11, augustus_masked-scaffold00897-abinit-gene-0.2, augustus_masked-scaffold00900-abinit-gene-0.11, augustus_masked-scaffold00901-abinit-gene-0.1, augustus_masked-scaffold00902-abinit-gene-0.15,
augustus_masked-scaffold00906-abinit-gene-0.7, augustus_masked-scaffold00916-abinit-gene-0.10, augustus_masked-scaffold00927-abinit-gene-0.5, augustus_masked-scaffold00927-abinit-gene-0.6, augustus_masked-scaffold00929-abinit-gene-0.13, augustus_masked-scaffold00931-abinit-gene-0.6, augustus_masked-scaffold00932-abinit-gene-0.10, augustus_masked-scaffold00932-abinit-gene-0.16, augustus_masked-scaffold00932-abinit-gene-0.22, augustus_masked-scaffold00937-abinit-gene-0.1, augustus_masked-scaffold00937-abinit-gene-0.3, augustus_masked-scaffold00940-abinit-gene-0.8, augustus_masked-scaffold00948-abinit-gene-0.6, augustus_masked-scaffold00954-abinit-gene-0.1, augustus_masked-scaffold00955-abinit-gene-0.2, augustus_masked-scaffold00957-abinit-gene-0.0, augustus_masked-scaffold00959-abinit-gene-0.12, augustus_masked-scaffold00963-abinit-gene-0.0, augustus_masked-scaffold00963-abinit-gene-0.12, augustus_masked-scaffold00967-abinit-gene-0.18, augustus_masked-scaffold00968-abinit-gene-0.0, augustus_masked-scaffold00971-abinit-gene-0.7, augustus_masked-scaffold00971-abinit-gene-0.8, augustus_masked-scaffold00986-abinit-gene-0.8, augustus_masked-scaffold00986-abinit-gene-0.9,
augustus_masked-scaffold00988-abinit-gene-0.0, augustus_masked-scaffold00991-abinit-gene-0.13, augustus_masked-scaffold00996-abinit-gene-0.8, augustus_masked-scaffold01004-abinit-gene-0.4, augustus_masked-scaffold01010-abinit-gene-0.11, augustus_masked-scaffold01010-abinit-gene-0.2, augustus_masked-scaffold01011-abinit-gene-0.5, augustus_masked-scaffold01013-abinit-gene-0.9, augustus_masked-scaffold01014-abinit-gene-0.9, augustus_masked-scaffold01016-abinit-gene-0.7, augustus_masked-scaffold01018-abinit-gene-0.4, augustus_masked-scaffold01020-abinit-gene-0.4, augustus_masked-scaffold01023-abinit-gene-0.4, augustus_masked-scaffold01026-abinit-gene-0.5, augustus_masked-scaffold01027-abinit-gene-0.11, augustus_masked-scaffold01028-abinit-gene-0.18, augustus_masked-scaffold01028-abinit-gene-0.22, augustus_masked-scaffold01033-abinit-gene-0.0, augustus_masked-scaffold01033-abinit-gene-0.4, augustus_masked-scaffold01033-abinit-gene-0.6, augustus_masked-scaffold01037-abinit-gene-0.16, augustus_masked-scaffold01038-abinit-gene-0.4, augustus_masked-scaffold01043-abinit-gene-0.2, augustus_masked-scaffold01043-abinit-gene-0.7, augustus_masked-scaffold01045-abinit-gene-0.3
